Organism: Gossypium hirsutum
Source: MapMan bin assignment (PLAZA 5.0)

Genes assigned to this bin (4):
Gohir.A03G000019 Gohir.A12G204600 Gohir.D03G177400 Gohir.D12G207000

MapMan bin: Photosynthesis > calvin cycle > phosphoribulokinase
Identifier: 1.2.11
Parent bin: Photosynthesis > calvin cycle
